Glycine, serine, alanine, and threonine metabolism in Alloactinosynnema iranicum IBRC M 10403
Subsystem of EMBL GEMs Alloactinosynnema iranicum IBRC M 10403, a genome-scale metabolic model of Alloactinosynnema iranicum IBRC M 10403. It holds 4 reactions and 4 genes.
The model file names no subsystems; reactions are grouped by the subsystem or pathway that their identifiers have in BiGG, VMH, KEGG or MetaCyc, so a group may be only a fragment of its pathway.

reaction | equation | compartment | EC | gene rule | PMID
GLYATi: Glycine C acetyltransferase  irreversible | L-2-Amino-3-oxobutanoate + Coenzyme A → Acetyl-CoA + Glycine | cytosol | 2.3.1.37 | WP_091449993.1 | -
HSDx | L-Homoserine + Nicotinamide adenine dinucleotide ⇌ L-Aspartate 4-semialdehyde + H+ + Nicotinamide adenine dinucleotide - reduced | cytosol | 1.1.1.3 | WP_091449156.1 | -
THRA2i: L-allo-Threonine Aldolase | L-Allo-threonine → Acetaldehyde + Glycine | cytosol | 4.1.2.5 | WP_091450194.1 | -
THRAi: Threonine aldolase | L-Threonine → Acetaldehyde + Glycine | cytosol | 4.1.2.5 | WP_091450194.1 or WP_091456628.1 | -

Genes: WP_091449993.1, WP_091449156.1, WP_091450194.1, WP_091456628.1